A KEGG organism pathway
Organism: Atta cephalotes (leaf cutting ant) (Eukaryotes > Animals > Insects > Hymenoptera)
Genes are placed on KEGG's reference pathway by orthology. The organism may not use every step.

Reactions
Nicotinate D-ribonucleotide <=> Deamino-NAD+. ATP + Nicotinate D-ribonucleotide <=> Diphosphate + Deamino-NAD+ (R03005, EC 2.7.7.1, 2.7.7.18). Catalysed by nicotinamide mononucleotide adenylyltransferase: Nmnat (105626232).
Deamino-NAD+ => NAD+. ATP + Deamino-NAD+ + L-Glutamine + H2O <=> AMP + Diphosphate + NAD+ + L-Glutamate (R00257, EC 6.3.5.1). Catalysed by NAD+ synthase (glutamine-hydrolysing): Nadsyn (105618253).
Nicotinate D-ribonucleotide <=> Nicotinate. Nicotinate D-ribonucleotide + Diphosphate + ADP + Orthophosphate <=> Nicotinate + 5-Phospho-alpha-D-ribose 1-diphosphate + ATP + H2O + H+ (R01724, EC 6.3.4.21). Catalysed by nicotinate phosphoribosyltransferase: Naprt (105619373).
Nicotinate D-ribonucleotide => Nicotinate D-ribonucleoside. Nicotinate D-ribonucleotide + H2O <=> Nicotinate D-ribonucleoside + Orthophosphate (R03346, EC 3.1.3.5). Catalysed by 5'-nucleotidase: Nt5b (105621145); 5'-nucleotidase: 105623841.
Nicotinate D-ribonucleoside <=> Nicotinate. Nicotinate D-ribonucleoside + Orthophosphate <=> Nicotinate + alpha-D-Ribose 1-phosphate + H+ (R02295, EC 2.4.2.1). Catalysed by purine-nucleoside phosphorylase: 105621914.
Nicotinate D-ribonucleoside => Nicotinate D-ribonucleotide. Nicotinate D-ribonucleotide + ADP <=> Nicotinate D-ribonucleoside + ATP (R03347, EC 2.7.1.173). Catalysed by nicotinamide/nicotinate riboside kinase: Nrk1 (105617604).
Nicotinamide D-ribonucleotide <=> NAD+. ATP + Nicotinamide D-ribonucleotide <=> Diphosphate + NAD+ (R00137, EC 2.7.7.1, 2.7.7.18). Catalysed by nicotinamide mononucleotide adenylyltransferase: Nmnat.
NAD+ => NADP+. ATP + NAD+ <=> ADP + NADP+ (R00104, EC 2.7.1.23). Catalysed by NAD+ kinase: Nadk2 (105624134), 105625748, 105623826.
NAD+ => Nicotinamide. NAD+ + Histone N6-acetyl-L-lysine + H2O <=> Nicotinamide + Histone-L-lysine + O-Acetyl-ADP-ribose + H+ (R10633, EC 2.3.1.286). Catalysed by NAD-dependent protein deacetylase sirtuin 1: Sirt1 (105625845); NAD-dependent protein deacetylase sirtuin 2: Sirt2 (105621466); NAD-dependent protein deacetylase/lipoamidase sirtuin 4: Sirt4 (105623225); NAD-dependent protein deacetylase sirtuin 5: 105627479; NAD-dependent protein deacetylase sirtuin 6: Sirt6 (105623031); NAD-dependent protein deacetylase sirtuin 7: Sirt7 (105617738).
NAD+ => Nicotinamide. NAD+ + Protein N6-acetyl-L-lysine + H2O <=> Nicotinamide + Protein lysine + O-Acetyl-ADP-ribose + H+ (R10634, EC 2.3.1.286). Catalysed by NAD-dependent protein deacetylase sirtuin 1: Sirt1; NAD-dependent protein deacetylase sirtuin 2: Sirt2; NAD-dependent protein deacetylase/lipoamidase sirtuin 4: Sirt4; NAD-dependent protein deacetylase sirtuin 5: 105627479; NAD-dependent protein deacetylase sirtuin 6: Sirt6; NAD-dependent protein deacetylase sirtuin 7: Sirt7.
Nicotinamide D-ribonucleotide => Nicotinamide-beta-riboside. Nicotinamide D-ribonucleotide + H2O <=> Nicotinamide-beta-riboside + Orthophosphate (R02323, EC 3.1.3.5). Catalysed by 5'-nucleotidase: Nt5b; 5'-nucleotidase: 105623841.
Nicotinamide-beta-riboside <=> Nicotinamide. Nicotinamide-beta-riboside + Orthophosphate <=> Nicotinamide + alpha-D-Ribose 1-phosphate (R02294, EC 2.4.2.1). Catalysed by purine-nucleoside phosphorylase: 105621914.
Nicotinamide-beta-riboside => Nicotinamide D-ribonucleotide. ATP + Nicotinamide-beta-riboside <=> ADP + Nicotinamide D-ribonucleotide (R02324, EC 2.7.1.22). Catalysed by nicotinamide/nicotinate riboside kinase: Nrk1.

Name of this pathway: Nicotinate and nicotinamide metabolism - Atta cephalotes (leaf cutting ant)
KEGG pathway acep00760
Class: Metabolism > Metabolism of cofactors and vitamins
